AGORA2 Finegoldia magna BVS033A4: Purine catabolism
Organism: Finegoldia magna BVS033A4
8 reactions and 7 genes.

1. 5aizc decarboxylase, EC 4.1.1.21
   5-amino-1-(5-phospho-D-ribosyl)imidazole-4-carboxylate + proton => 5-amino-1-(5-phospho-D-ribosyl)imidazole + Carbon dioxide  (cytosol)
   Genes: (unknown gene and HMPREF9289_RS04440) or HMPREF9289_RS04440

2. adenosine hydrolase, EC 3.2.2.8
   Adenosine + Water => Adenine + D-ribose  (cytosol)
   Genes: HMPREF9289_RS01880

3. Purine-Nucleoside Phosphorylase (Deoxyadenosine), EC 2.4.2.1
   2-deoxyadenosine + hydrogenphosphate <=> 2-Deoxy-D-ribose 1-phosphate + Adenine  (cytosol)
   Genes: HMPREF9289_RS03815 or HMPREF9289_RS08685

4. Purine-Nucleoside Phosphorylase (Deoxyguanosine), EC 2.4.2.1, 2.4.2.4
   Deoxyguanosine + hydrogenphosphate <=> 2-Deoxy-D-ribose 1-phosphate + Guanine  (cytosol)
   Genes: HMPREF9289_RS08685 or HMPREF9289_RS03815

5. Purine-Nucleoside Phosphorylase (Deoxyinosine), EC 2.4.2.1, 2.4.2.4
   Deoxyinosine + hydrogenphosphate <=> 2-Deoxy-D-ribose 1-phosphate + Hypoxanthine  (cytosol)
   Genes: HMPREF9289_RS08685 or HMPREF9289_RS03815

6. Purine-Nucleoside Phosphorylase (Inosine), EC 2.4.2.1, 2.4.2.15
   Inosine + hydrogenphosphate <=> Hypoxanthine + alpha-D-Ribose 1-phosphate  (cytosol)
   Genes: HMPREF9289_RS03815 or HMPREF9289_RS08685

7. Purine-Nucleoside Phosphorylase (Guanosine), EC 2.4.2.1, 2.4.2.15
   Guanosine + hydrogenphosphate <=> Guanine + alpha-D-Ribose 1-phosphate  (cytosol)
   Genes: HMPREF9289_RS08685 or HMPREF9289_RS03815

8. xanthine phosphoribosyltransferase, EC 2.4.2.22, 2.4.2.8
   5-Phospho-alpha-D-ribose 1-diphosphate + Xanthine => Diphosphate + Xanthosine 5-phosphate  (cytosol)
   Genes: (HMPREF9289_RS01340 or HMPREF9289_RS07415) or HMPREF9289_RS07595